Organism: Zea mays CML228
Source: MaizeGDB_E2P2_CML228 E2P2 pathway table (computationally predicted pathway/genome database)

Steps:
1. D-ribulose 5-phosphate => aldehydo-D-arabinose 5-phosphate (EC 5.3.1.13)
   enzyme: arabinose-5-phosphate isomerase, encoded by Zm00022ab210370, Zm00022ab235580
2. aldehydo-D-arabinose 5-phosphate <=> D-arabinofuranose 5-phosphate (spontaneous)
3. D-arabinofuranose 5-phosphate + H2O + phosphoenolpyruvate => 3-deoxy-D-manno-octulosonate 8-phosphate + phosphate (EC 2.5.1.55)
   enzyme: 3-deoxy-8-phosphooctulonate synthase, encoded by Zm00022ab139820
4. 3-deoxy-D-manno-octulosonate 8-phosphate + H2O => 3-deoxy-α-D-manno-2-octulosonate + phosphate (EC 3.1.3.45)
   no enzyme is linked to this step in the database
5. 3-deoxy-α-D-manno-2-octulosonate + CTP => CMP-3-deoxy-β-D-manno-octulosonate + diphosphate (EC 2.7.7.38)
   enzyme: 3-deoxy-manno-octulosonate cytidylyltransferase, encoded by Zm00022ab349220

Genes (4): Zm00022ab210370, Zm00022ab235580, Zm00022ab139820, Zm00022ab349220

Pathway name: CMP-3-deoxy-D-manno-octulosonate biosynthesis

Identifier: PWY-1269
Synonyms: CMP-Kdo biosynthesis I
Pathway class: CMP-3-deoxy-D-manno-octulosonate Biosynthesis
Linked pathways: CMP-3-deoxy-β-D-manno-octulosonate -> Kdo transfer to lipid IVA I
Evidence in the reference record: experimental

Summary (from the reference record of this pathway):
This pathway is almost identical to CMP-KDO biosynthesis II (from D-arabinose 5-phosphate), were it not for the first step (D-arabinose 5-phosphate ← D-ribulose 5-phosphate) which has not been shown to exist in plants yet. The existence of a potential arabinose 5-phosphate isomerase has however been postulated, and a gene sharing sequence homology with the E. coli gene (kdsD) encoding this enzyme has been brought forward [PMID 15070398].
